RNA polymerase in Castellaniella defragrans 65Phen

Genome GCF_000612685.1 (Betaproteobacteria); 8 of 16 orthologous groups present.

- RpoA, DNA-directed RNA polymerase, alpha subunit/40 kD subunit (COG0202): BN940_RS00415 (WP_043678913.1, 332 aa)
- RpoB, DNA-directed RNA polymerase, beta subunit/140 kD subunit (COG0085): BN940_RS00730 (WP_043679068.1, 1370 aa)
- RpoC, DNA-directed RNA polymerase, beta' subunit/160 kD subunit (COG0086): BN940_RS00725 (WP_043679065.1, 1420 aa)
- RpoD, DNA-directed RNA polymerase, sigma subunit (sigma70/sigma32) (COG0568): BN940_RS01925 (WP_043679571.1, 301 aa), BN940_RS08110 (WP_043681948.1, 731 aa)
- RpoE, DNA-directed RNA polymerase specialized sigma subunit, sigma24 family (COG1595): BN940_RS00220 (WP_043678842.1, 169 aa), BN940_RS04040 (WP_052355592.1, 205 aa), BN940_RS04390 (WP_043680568.1, 166 aa), BN940_RS05200 (WP_043680893.1, 199 aa), BN940_RS06785 (WP_043681410.1, 234 aa), BN940_RS06985 (WP_043681495.1, 301 aa), BN940_RS17890 (WP_052355722.1, 175 aa)
- RpoN, DNA-directed RNA polymerase specialized sigma subunit, sigma54 homolog (COG1508): BN940_RS01535 (WP_043679406.1, 450 aa), BN940_RS13120 (WP_043683786.1, 487 aa)
- RpoZ, DNA-directed RNA polymerase, subunit K/omega (COG1758): BN940_RS08525 (WP_043682105.1, 67 aa)
- FliA, DNA-directed RNA polymerase specialized sigma subunit (COG1191): BN940_RS11280 (WP_043683086.1, 250 aa)
Not found in this genome: RpoE (COG3343), RpoEps (COG5503), RpoF (COG1460), RPB5 (COG2012), RPB7 (COG1095), RPB9 (COG1594), RPB11 (COG1761), RPC10 (COG1996)
